EMBL GEMs Pseudarcicella hirudinis E92 LMG 26720 CCM 7988: Glucan Metabolism
Organism: Pseudarcicella hirudinis E92 LMG 26720 CCM 7988
3 reactions and 1 gene.
The model file names no subsystems; reactions are grouped by the subsystem or pathway that their identifiers have in BiGG, VMH, KEGG or MetaCyc, so a group may be only a fragment of its pathway.

- 249 H2O + Beta-1,3/1,4-glucan (Barley, n=1500, Glc beta1->3,4 Glc) => 250 Beta-1,3/1,4-glucan (Barley, n=6, Glc beta1->3,4 Glc) in the extracellular space. Glucan hydrolysis by beta-1,4- and beta-1,3 glucosidase, encoded by WP_092019154.1.
- 309 H2O + Beta-1,3/1,4-glucan (Barley, n=1500, Glc beta1->3,4 Glc) => 180 Beta-1,3/1,4-glucan (Barley, n=4, Glc beta1->3,4 Glc) + 130 Beta-1,3/1,4-glucan (Barley, n=6, Glc beta1->3,4 Glc) in the extracellular space. Glucan hydrolysis by beta-1,4- and beta-1,3 glucosidase, encoded by WP_092019154.1.
- 374 H2O + Beta-1,3/1,4-glucan (Barley, n=1500, Glc beta1->3,4 Glc) => 375 Beta-1,3/1,4-glucan (Barley, n=4, Glc beta1->3,4 Glc) in the extracellular space. Glucan hydrolysis by beta-1,4- and beta-1,3 glucosidase, encoded by WP_092019154.1.